chorismate biosynthesis from 3-dehydroquinate

Organism: Cannabis sativa Purple Kush
Source: Csativa_pkCyc enzyme list, placed on PMN pathways by enzyme name (computationally predicted pathway/genome database)

Reaction steps:
1. 3-dehydroquinate => H2O + 3-dehydroshikimate (EC 4.2.1.10; 3-DEHYDROQUINATE-DEHYDRATASE-RXN)
   enzyme: 3-dehydroquinate dehydratase, encoded by PK11399.1, PK03890.1
2. H+ + 3-dehydroshikimate + NADPH => shikimate + NADP+ (EC 1.1.1.25; SHIKIMATE-5-DEHYDROGENASE-RXN)
   enzyme: shikimate dehydrogenase, encoded by PK11399.1, PK03890.1, PK15991.1
3. shikimate + ATP => H+ + shikimate 3-phosphate + ADP (EC 2.7.1.71; SHIKIMATE-KINASE-RXN)
   enzyme: shikimate kinase, encoded by PK09475.1, PK27719.1
4. shikimate 3-phosphate + phosphoenolpyruvate => 5-enolpyruvoyl-shikimate 3-phosphate + phosphate (EC 2.5.1.19; 2.5.1.19-RXN)
   enzyme: 3-phosphoshikimate 1-carboxyvinyltransferase, encoded by PK16998.1
5. 5-enolpyruvoyl-shikimate 3-phosphate => phosphate + chorismate (EC 4.2.3.5; CHORISMATE-SYNTHASE-RXN)
   enzyme: chorismate synthase, encoded by PK25892.1, PK10376.1

Genes (8): PK11399.1, PK03890.1, PK15991.1, PK09475.1, PK27719.1, PK16998.1, PK25892.1, PK10376.1

Identifier: PWY-6163
Pathway class: Chorismate Biosynthesis
Part of: chorismate biosynthesis I
Linked pathways: 3-dehydroquinate -> 3-dehydroquinate biosynthesis I
Evidence in the reference record: experimental

Summary (from the reference record of this pathway):
Background In this pathway chorismate is synthesized from 3-dehydroquinate. The pathway is found in prokaryotes (both bacteria and archaea) and several eukaryotes, including ascomycete fungi, apicomplexans, plants and algae [PMID 16963634]. However, it's starting point, 3-dehydroquinate, can be synthesized in different routes. In most microorganisms it is synthesized from D-erythrose 4-phosphate (see 3-dehydroquinate biosynthesis I), but the methanogens of the Euryarchaeota phylum utilize an alternative route [PMID 15182204] (see 3-dehydroquinate biosynthesis II (archaea)). Chorismate is an intermediate in the synthesis of the three aromatic amino acids: L-phenylalanine, L-tyrosine and L-tryptophan. These amino acids serve as substrates in other pathways for secondary metabolites such as alkaloids, flavonoids, lignin, coumarin, indole derivatives and other phenolic compounds [PMID 22296303]. Shikimate is an important intermediate in the chorismate biosynthetic pathway. It was first isolated from Japanese star anise. Shikimate is used for the production of some antiviral drugs used to halt the spread of the flu virus, but as a biosynthetic intermediate, it is usually not found in high concentrations in organisms. Shikimate can be easily harvested from the needles of several species of pine trees, and biosynthetic pathways in Escherichia coli have been enhanced to obtain sufficient amounts of the metabolite for commercial use. About this Pathway 3-deoxy-d-arabino-heptulosonate 7-phosphate synthase (DAHP synthase) catalyzes the condensation of phosphoenolpyruvate and D-erythrose 4-phosphate to form 3-deoxy-D-arabino-heptulosonate 7-phosphate (DAHP). It is a crucial enzyme that controls flux through the chorismate pathway in plants [PMID 22296303]. Three different isoforms of the enzyme encoded by aroF, aroG and aroH are expressed in Escherichia coli and these enzymes are subject to feedback inhibition by the aromatic amino acids produced [PMID 4884590]. 3-dehydroquinate synthase catalyzes the transformation of DAHP to 3-dehydroquinate (DHQ). While this reaction requires NAD as a cofactor, there is no net use of NAD as the reaction regenerates it. 3-dehydroquinate dehydratase hydrolyzes DHQ to 3-dehydroshikimate which is subsequently reduced to shikimate by shikimate dehydrogenase. Shikimate kinase catalyzes the fifth reaction in chorismate biosynthesis. The kinase forms a complex with the bifunctional DAHP synthase-chorismate mutase enzyme. The complex may serve as a regulatory unit [PMID 170268]. 5-enolpyruvoylshikimate-3-phosphate synthase catalyzes the penultimate step in chorismate biosynthesis. The synthase is activated by ammonium ions and exhibits allosteric behavior. Glyphosate (N-phosphonomethyl glycine) acts as a competitive inhibitor with respect to PEP and as a partial uncompetitive inhibitor with respect to shikimate 3-P [PMID 3111378, 7744055, 7589547]. Chorismate synthase acts in the shikimate pathway. It catalyses the conversion of 5-enolpyruvylshikimate 3-phosphate into chorismate, the key branch-point intermediate in aromatic biosynthesis.
